# Solute transport > carrier-mediated transport > DMT superfamily > NST-TPT group > phosphometabolite transporter (TPT/PPT/GPT/XPT)

Organism: Oryza alta
Source: MapMan bin assignment (PLAZA 5.0)

Genes assigned to this bin (15):
- GWHGAZTO032969
- GWHGAZTO033488
- GWHGAZTO040399
- GWHGAZTO044222
- GWHGAZTO046989
- GWHGAZTO048104
- GWHGAZTO050656
- GWHGAZTO053454
- GWHGAZTO054125
- GWHGAZTO082019
- GWHGAZTO082520
- GWHGAZTO091727
- GWHGAZTO093790
- GWHGAZTO094657
- GWHGAZTO097141

Identifier: 24.2.1.1.1
Parent bin: Solute transport > carrier-mediated transport > DMT superfamily > NST-TPT group
